Cysteine biosynthesis in Cetobacterium somerae CS2105-BJ

Genome GCF_022430525.1 (Fusobacteriota); 1 of 8 orthologous groups present.

- CysI, Sulfite reductase beta subunit (hemoprotein) (COG0155; EC 1.8.1.2): MKD34_RS05700 (WP_240218651.1, 540 aa), MKD34_RS10775 (WP_240220207.1, 540 aa)
  hydrogen sulfide + 3 NADP(+) + 3 H2O = sulfite + 3 NADPH + 4 H(+)
Not found in this genome: CysN (COG2895), MET3 (COG2046), CysC (COG0529), CysH (COG0175), CysJ (COG0369), CysE (COG1045), CysK (COG0031)
